Pathway: Bacterial secretion system - Spongiibacter taiwanensis
KEGG pathway staw03070
Organism: Spongiibacter taiwanensis (Prokaryotes > Bacteria > other Gammaproteobacteria > Spongiibacter)
Genes are placed on KEGG's reference pathway by orthology. The organism may not use every step.
Only part of this genome's gene assignments is listed here.
Class: Environmental Information Processing > Membrane transport

[Genes]
* gspD (NCG89_02630): general secretion pathway protein D [K02453]
* gspE (NCG89_02625): type II secretion system ATPase GspE [K02454; EC 7.4.2.8]
* NCG89_08740: GspE/PulE family protein [K02454; EC 7.4.2.8]
* gspF (NCG89_02620): general secretion pathway protein F [K02455]
* gspG (NCG89_01285): general secretion pathway protein G [K02456]
* gspG (NCG89_02615): general secretion pathway protein G [K02456]
* gspH (NCG89_02610): general secretion pathway protein H [K02457]
* gspI (NCG89_02605): general secretion pathway protein I [K02458]
* gspJ (NCG89_02600): general secretion pathway protein J [K02459]
* gspK (NCG89_02595): general secretion pathway protein K [K02460]
* gspL (NCG89_02590): general secretion pathway protein L [K02461]
* secA (NCG89_05690): preprotein translocase subunit SecA [K03070; EC 7.4.2.8]
* secB (NCG89_08080): preprotein translocase subunit SecB [K03071]
* secD (NCG89_02245): preprotein translocase subunit SecD [K03072]
* secE (NCG89_07650): preprotein translocase subunit SecE [K03073]
* secF (NCG89_02240): preprotein translocase subunit SecF [K03074]
* secG (NCG89_12835): preprotein translocase subunit SecG [K03075]
* secY (NCG89_07485): preprotein translocase subunit SecY [K03076]
* ffh (NCG89_02355): signal recognition particle protein [K03106; EC 3.6.5.4]
* ftsY (NCG89_11535): fused signal recognition particle receptor [K03110]
* tatA (NCG89_13080): sec-independent protein translocase protein TatA [K03116]
* tatB (NCG89_13075): sec-independent protein translocase protein TatB [K03117]
* tatC (NCG89_13070): sec-independent protein translocase protein TatC [K03118]
* yajC (NCG89_01515): preprotein translocase subunit YajC [K03210]
* yidC (NCG89_09765): YidC/Oxa1 family membrane protein insertase [K03217]
* secD (NCG89_12520): SecD/SecF fusion protein [K12257]
* NCG89_10470: TolC family outer membrane protein [K12340]
